L-methionine biosynthesis via de novo pathway in Acidianus sulfidivorans JP7

Class: Amino-acid biosynthesis. Proteins placed by automatic annotation (unreviewed entries).

Sub-pathway: L-homoserine from L-aspartate
Step 1 of 3: aspartate kinase (EC 2.7.2.4). Genes: DFR86_09590 (A0A2U9IP68)
  L-aspartate + ATP = 4-phospho-L-aspartate + ADP [RHEA:23776]

Not placed at a step:
Other members. Genes: metE (DFR86_06090, A0A2U9IML6), DFR86_08215 (A0A2U9INF9)
